Selenocysteinyl-tRNA(Sec) biosynthesis in Rubrivirga marina

Class: Aminoacyl-tRNA biosynthesis. Proteins placed by automatic annotation (unreviewed entries).

Sub-pathway: L-seryl-tRNA(Sec) from L-serine and tRNA(Sec)
Step 1 of 1: serine--tRNA ligase (EC 6.1.1.11). Genes: serS (BSZ37_15085, A0A271J2U1)
  tRNA(Ser) + L-serine + ATP = L-seryl-tRNA(Ser) + AMP + diphosphate + H(+) [RHEA:12292]
  tRNA(Sec) + L-serine + ATP = L-seryl-tRNA(Sec) + AMP + diphosphate + H(+) [RHEA:42580]
